Glycerolipid metabolism in Asaia bogorensis NBRC 16594
Subsystem of EMBL GEMs Asaia bogorensis NBRC 16594, a genome-scale metabolic model of Asaia bogorensis NBRC 16594. It holds 3 reactions and 6 genes.
The model file names no subsystems; reactions are grouped by the subsystem or pathway that their identifiers have in BiGG, VMH, KEGG or MetaCyc, so a group may be only a fragment of its pathway.

reaction | equation | compartment | EC | gene rule | PMID
ALCD19y: Alcohol dehydrogenase  glycerol  NADP | D-Glyceraldehyde + H+ + NADPH → Glycerol + NADP+ | cytosol | 1.1.1.72 | WP_062163789.1 or Asbog_RS06240 | -
DHAK: Dihydroxyacetone kinase | ATP + Dihydroxyacetone → ADP + Dihydroxyacetone phosphate + H+ | cytosol | 2.7.1.29 | Asbog_RS03410 or dhaL | -
GLYALDDr: D-Glyceraldehyde dehydrogenase | D-Glyceraldehyde + H2O + NAD+ → (R)-Glycerate + 2 H+ + NADH | cytosol | 1.2.1.3 | exaC or Asbog_RS07210 | -

Genes: WP_062163789.1, Asbog_RS06240, Asbog_RS03410, dhaL, exaC, Asbog_RS07210